A KEGG organism pathway
Organism: Burkholderia vietnamiensis G4 (Prokaryotes > Bacteria > Betaproteobacteria > Burkholderia)
Derived from the reference map by orthology, which does not show that the pathway is active here.

Reaction sequence 1:
1. 5-Phospho-alpha-D-ribose 1-diphosphate + L-Glutamine => 5-Phosphoribosylamine. 5-Phosphoribosylamine + Diphosphate + L-Glutamate <=> L-Glutamine + 5-Phospho-alpha-D-ribose 1-diphosphate + H2O (R01072, EC 2.4.2.14). Catalysed by amidophosphoribosyltransferase: Bcep1808_4469.
2. 5-Phosphoribosylamine => 5'-Phosphoribosylglycinamide. ATP + 5-Phosphoribosylamine + Glycine <=> ADP + Orthophosphate + 5'-Phosphoribosylglycinamide (R04144, EC 6.3.4.13). Catalysed by phosphoribosylamine---glycine ligase: Bcep1808_2380.
3. 5'-Phosphoribosylglycinamide => 5'-Phosphoribosyl-N-formylglycinamide. 10-Formyltetrahydrofolate + 5'-Phosphoribosylglycinamide <=> Tetrahydrofolate + 5'-Phosphoribosyl-N-formylglycinamide (R04325, EC 2.1.2.2). Catalysed by phosphoribosylglycinamide formyltransferase 1: Bcep1808_2588. Alternatively: Formate + ATP + 5'-Phosphoribosylglycinamide <=> ADP + Orthophosphate + 5'-Phosphoribosyl-N-formylglycinamide (R06974, EC 6.3.1.21). Catalysed by phosphoribosylglycinamide formyltransferase 2: Bcep1808_2408.
4. 5'-Phosphoribosyl-N-formylglycinamide => 2-(Formamido)-N1-(5'-phosphoribosyl)acetamidine. ATP + 5'-Phosphoribosyl-N-formylglycinamide + L-Glutamine + H2O <=> ADP + Orthophosphate + 2-(Formamido)-N1-(5'-phosphoribosyl)acetamidine + L-Glutamate (R04463, EC 6.3.5.3). Catalysed by phosphoribosylformylglycinamidine synthase: Bcep1808_1846.
5. 2-(Formamido)-N1-(5'-phosphoribosyl)acetamidine => Aminoimidazole ribotide. ATP + 2-(Formamido)-N1-(5'-phosphoribosyl)acetamidine <=> ADP + Orthophosphate + Aminoimidazole ribotide (R04208, EC 6.3.3.1). Catalysed by phosphoribosylformylglycinamidine cyclo-ligase: Bcep1808_0721.
6. Aminoimidazole ribotide => 5-Carboxyamino-1-(5-phospho-D-ribosyl)imidazole. ATP + Aminoimidazole ribotide + HCO3- <=> ADP + Orthophosphate + 5-Carboxyamino-1-(5-phospho-D-ribosyl)imidazole (R07404, EC 6.3.4.18). Catalysed by 5-(carboxyamino)imidazole ribonucleotide synthase: Bcep1808_2738.
7. 5-Carboxyamino-1-(5-phospho-D-ribosyl)imidazole <=> 1-(5-Phospho-D-ribosyl)-5-amino-4-imidazolecarboxylate (R07405, EC 5.4.99.18). Catalysed by 5-(carboxyamino)imidazole ribonucleotide mutase: Bcep1808_2739.
8. 1-(5-Phospho-D-ribosyl)-5-amino-4-imidazolecarboxylate <=> 1-(5'-Phosphoribosyl)-5-amino-4-(N-succinocarboxamide)-imidazole. ATP + 1-(5-Phospho-D-ribosyl)-5-amino-4-imidazolecarboxylate + L-Aspartate <=> ADP + Orthophosphate + 1-(5'-Phosphoribosyl)-5-amino-4-(N-succinocarboxamide)-imidazole (R04591, EC 6.3.2.6). Catalysed by phosphoribosylaminoimidazole-succinocarboxamide synthase: Bcep1808_2740.
9. 1-(5'-Phosphoribosyl)-5-amino-4-(N-succinocarboxamide)-imidazole <=> 1-(5'-Phosphoribosyl)-5-amino-4-imidazolecarboxamide. 1-(5'-Phosphoribosyl)-5-amino-4-(N-succinocarboxamide)-imidazole <=> Fumarate + 1-(5'-Phosphoribosyl)-5-amino-4-imidazolecarboxamide (R04559, EC 4.3.2.2). Catalysed by adenylosuccinate lyase: Bcep1808_0632.
10. 1-(5'-Phosphoribosyl)-5-amino-4-imidazolecarboxamide => 1-(5'-Phosphoribosyl)-5-formamido-4-imidazolecarboxamide. 10-Formyltetrahydrofolate + 1-(5'-Phosphoribosyl)-5-amino-4-imidazolecarboxamide <=> Tetrahydrofolate + 1-(5'-Phosphoribosyl)-5-formamido-4-imidazolecarboxamide (R04560, EC 2.1.2.3). Catalysed by phosphoribosylaminoimidazolecarboxamide formyltransferase / IMP cyclohydrolase: Bcep1808_0656.
11. 1-(5'-Phosphoribosyl)-5-formamido-4-imidazolecarboxamide <=> IMP. IMP + H2O <=> 1-(5'-Phosphoribosyl)-5-formamido-4-imidazolecarboxamide (R01127, EC 3.5.4.10). Catalysed by phosphoribosylaminoimidazolecarboxamide formyltransferase / IMP cyclohydrolase: Bcep1808_0656.

Reaction sequence 2:
1. Xanthine => Urate. Xanthine + NAD+ + H2O <=> Urate + NADH + H+ (R02103, EC 1.17.1.4). Catalysed by xanthine dehydrogenase YagR molybdenum-binding subunit: Bcep1808_3040; xanthine dehydrogenase YagS FAD-binding subunit: Bcep1808_3041; xanthine dehydrogenase small subunit: Bcep1808_0769; xanthine dehydrogenase large subunit: Bcep1808_0770; xanthine dehydrogenase YagT iron-sulfur-binding subunit: Bcep1808_3042.
2. Urate => 5-Hydroxyisourate. Urate + NADH + H+ + Oxygen <=> 5-Hydroxyisourate + NAD+ + H2O (R09514, EC 1.14.13.113). Catalysed by FAD-dependent urate hydroxylase: Bcep1808_4049.
3. 5-Hydroxyisourate => 5-Hydroxy-2-oxo-4-ureido-2,5-dihydro-1H-imidazole-5-carboxylate. 5-Hydroxyisourate + H2O <=> 5-Hydroxy-2-oxo-4-ureido-2,5-dihydro-1H-imidazole-5-carboxylate (R06601, EC 3.5.2.17). Catalysed by 5-hydroxyisourate hydrolase: Bcep1808_1883.
4. 5-Hydroxy-2-oxo-4-ureido-2,5-dihydro-1H-imidazole-5-carboxylate => (S)-Allantoin. 5-Hydroxy-2-oxo-4-ureido-2,5-dihydro-1H-imidazole-5-carboxylate <=> (S)-Allantoin + CO2 (R06604, EC 4.1.1.97). Catalysed by 2-oxo-4-hydroxy-4-carboxy-5-ureidoimidazoline decarboxylase: Bcep1808_1887.
5. (S)-Allantoin <=> Allantoate. (S)-Allantoin + H2O <=> Allantoate (R02425, EC 3.5.2.5). Catalysed by allantoinase: Bcep1808_1888.
6. Allantoate <=> Urea. Allantoate + H2O <=> (S)-Ureidoglycolate + Urea (R02422, EC 3.5.3.4). Catalysed by allantoicase: Bcep1808_0615, Bcep1808_1886.

Reaction sequence 3 (genes listed for only part of it):
1. AMP => IMP. Reaction R00181. No gene is listed for this step.
2. IMP => Inosine. IMP + H2O <=> Inosine + Orthophosphate (R01126, EC 3.1.3.5). Catalysed by 5'/3'-nucleotidase: Bcep1808_1750.
3. From the substrate of step 1: AMP => Adenosine. AMP + H2O <=> Adenosine + Orthophosphate (R00183, EC 3.1.3.5). Catalysed by 5'/3'-nucleotidase: Bcep1808_1750.
4. Adenosine => Inosine. Adenosine + H2O <=> Inosine + Ammonia (R01560, EC 3.5.4.4). Catalysed by purine-nucleoside/S-methyl-5'-thioadenosine phosphorylase / adenosine deaminase: Bcep1808_1719.
5. Inosine <=> Hypoxanthine. Inosine + Orthophosphate <=> Hypoxanthine + alpha-D-Ribose 1-phosphate (R01863, EC 2.4.2.1). Catalysed by purine-nucleoside/S-methyl-5'-thioadenosine phosphorylase / adenosine deaminase: Bcep1808_1719; purine/pyrimidine-nucleoside phosphorylase: Bcep1808_5077.
6. Hypoxanthine => Xanthine. Hypoxanthine + NAD+ + H2O <=> Xanthine + NADH + H+ (R01768, EC 1.17.1.4). Catalysed by xanthine dehydrogenase YagR molybdenum-binding subunit: Bcep1808_3040; xanthine dehydrogenase YagS FAD-binding subunit: Bcep1808_3041; xanthine dehydrogenase small subunit: Bcep1808_0769; xanthine dehydrogenase large subunit: Bcep1808_0770; xanthine dehydrogenase YagT iron-sulfur-binding subunit: Bcep1808_3042.
7. Xanthine => Urate. Reaction R02103 (Bcep1808_3040, Bcep1808_3041, Bcep1808_0769, Bcep1808_0770, Bcep1808_3042), as in step 1 of reaction sequence 2.

Reaction sequence 4:
1. IMP => Xanthosine 5'-phosphate. IMP + NAD+ + H2O <=> Xanthosine 5'-phosphate + NADH + H+ (R01130, EC 1.1.1.205). Catalysed by IMP dehydrogenase: Bcep1808_1897.
2. Xanthosine 5'-phosphate => GMP. ATP + Xanthosine 5'-phosphate + Ammonia <=> AMP + Diphosphate + GMP (R01230, EC 6.3.5.2). Catalysed by GMP synthase (glutamine-hydrolysing): Bcep1808_0081, Bcep1808_1895, Bcep1808_6785. Alternatively: ATP + Xanthosine 5'-phosphate + L-Glutamine + H2O <=> AMP + Diphosphate + GMP + L-Glutamate (R01231, EC 6.3.5.2). Catalysed by GMP synthase (glutamine-hydrolysing): Bcep1808_0081, Bcep1808_1895, Bcep1808_6785.
3. GMP <=> GDP. ATP + GMP <=> ADP + GDP (R00332, EC 2.7.4.8). Catalysed by guanylate kinase: Bcep1808_0916.
4. GDP <=> GTP. ATP + GDP <=> ADP + GTP (R00330, EC 2.7.4.6). Catalysed by nucleoside-diphosphate kinase: Bcep1808_1742.

Reaction sequence 5:
1. IMP => N6-(1,2-Dicarboxyethyl)-AMP. GTP + IMP + L-Aspartate <=> GDP + Orthophosphate + N6-(1,2-Dicarboxyethyl)-AMP (R01135, EC 6.3.4.4). Catalysed by adenylosuccinate synthase: Bcep1808_5488, Bcep1808_1728.
2. N6-(1,2-Dicarboxyethyl)-AMP => AMP. N6-(1,2-Dicarboxyethyl)-AMP <=> Fumarate + AMP (R01083, EC 4.3.2.2). Catalysed by adenylosuccinate lyase: Bcep1808_0632.
3. AMP <=> ADP. ATP + AMP <=> 2 ADP (R00127, EC 2.7.4.3). Catalysed by adenylate kinase: Bcep1808_2641.
4. ADP <=> ATP. ATP + NDP <=> ADP + Nucleoside triphosphate (R00331, EC 2.7.4.6). Catalysed by nucleoside-diphosphate kinase: Bcep1808_1742.

Reaction sequence 6:
1. ADP => dADP. dADP + Thioredoxin disulfide + H2O <=> Thioredoxin + ADP (R02017, EC 1.17.4.1). Catalysed by ribonucleoside-diphosphate reductase alpha chain: Bcep1808_6310, Bcep1808_6742, Bcep1808_0570; ribonucleoside-diphosphate reductase beta chain: Bcep1808_0571.
2. dADP <=> dATP. ATP + dADP <=> ADP + dATP (R01137, EC 2.7.4.6). Catalysed by nucleoside-diphosphate kinase: Bcep1808_1742.
3. New starting compound: GDP => dGDP. dGDP + Thioredoxin disulfide + H2O <=> GDP + Thioredoxin (R02019, EC 1.17.4.1). Catalysed by ribonucleoside-diphosphate reductase alpha chain: Bcep1808_6310, Bcep1808_6742, Bcep1808_0570; ribonucleoside-diphosphate reductase beta chain: Bcep1808_0571.
4. dGDP <=> dGTP. ATP + dGDP <=> ADP + dGTP (R01857, EC 2.7.4.6). Catalysed by nucleoside-diphosphate kinase: Bcep1808_1742.
5. New starting compound: CDP => dCDP. dCDP + Thioredoxin disulfide + H2O <=> Thioredoxin + CDP (R02024, EC 1.17.4.1). Catalysed by ribonucleoside-diphosphate reductase alpha chain: Bcep1808_6310, Bcep1808_6742, Bcep1808_0570; ribonucleoside-diphosphate reductase beta chain: Bcep1808_0571.
6. dCDP => dCTP. ATP + dCDP <=> ADP + dCTP (R02326, EC 2.7.4.6). Catalysed by nucleoside-diphosphate kinase: Bcep1808_1742.
7. New starting compound: UDP => dUDP. dUDP + Thioredoxin disulfide + H2O <=> Thioredoxin + UDP (R02018, EC 1.17.4.1). Catalysed by ribonucleoside-diphosphate reductase alpha chain: Bcep1808_6310, Bcep1808_6742, Bcep1808_0570; ribonucleoside-diphosphate reductase beta chain: Bcep1808_0571.
8. dUDP => dUTP. ATP + dUDP <=> ADP + dUTP (R02331, EC 2.7.4.6). Catalysed by nucleoside-diphosphate kinase: Bcep1808_1742.

Reaction sequence 7:
1. GMP => Guanosine. GMP + H2O <=> Guanosine + Orthophosphate (R01227, EC 3.1.3.5). Catalysed by 5'/3'-nucleotidase: Bcep1808_1750.
2. Guanosine <=> Guanine. Guanosine + Orthophosphate <=> Guanine + alpha-D-Ribose 1-phosphate (R02147, EC 2.4.2.1). Catalysed by purine-nucleoside/S-methyl-5'-thioadenosine phosphorylase / adenosine deaminase: Bcep1808_1719; purine/pyrimidine-nucleoside phosphorylase: Bcep1808_5077.
3. Guanine => Xanthine. Guanine + H2O <=> Xanthine + Ammonia (R01676, EC 3.5.4.3). Catalysed by guanine deaminase: Bcep1808_0938.
4. Xanthine => Urate. Reaction R02103 (Bcep1808_3040, Bcep1808_3041, Bcep1808_0769, Bcep1808_0770, Bcep1808_3042), as in step 1 of reaction sequence 2.

Further reactions:
D-Ribose 5-phosphate => 5-Phospho-alpha-D-ribose 1-diphosphate. ATP + D-Ribose 5-phosphate <=> AMP + 5-Phospho-alpha-D-ribose 1-diphosphate (R01049, EC 2.7.6.1). Catalysed by ribose-phosphate pyrophosphokinase: Bcep1808_2907.
1-(5'-Phosphoribosyl)-5-amino-4-imidazolecarboxamide <=> 5-Amino-4-imidazolecarboxyamide. 1-(5'-Phosphoribosyl)-5-amino-4-imidazolecarboxamide + Diphosphate <=> 5-Amino-4-imidazolecarboxyamide + 5-Phospho-alpha-D-ribose 1-diphosphate (R04378, EC 2.4.2.7). Catalysed by adenine phosphoribosyltransferase: Bcep1808_2889.
AMP => Adenine. AMP + H2O <=> Adenine + D-Ribose 5-phosphate (R00182, EC 3.2.2.4). Catalysed by AMP nucleosidase: Bcep1808_4245.
Adenine => Hypoxanthine. Adenine + H2O <=> Hypoxanthine + Ammonia (R01244, EC 3.5.4.2). Catalysed by adenine deaminase: Bcep1808_0939.
Hypoxanthine => IMP. IMP + Diphosphate <=> Hypoxanthine + 5-Phospho-alpha-D-ribose 1-diphosphate (R01132, EC 2.4.2.8). Catalysed by hypoxanthine phosphoribosyltransferase: Bcep1808_0565.
dAMP <=> dADP. ATP + dAMP <=> ADP + dADP (R01547, EC 2.7.4.3). Catalysed by adenylate kinase: Bcep1808_2641.
dAMP <=> Deoxyadenosine. dAMP + H2O <=> Deoxyadenosine + Orthophosphate (R02088, EC 3.1.3.5). Catalysed by 5'/3'-nucleotidase: Bcep1808_1750.
AMP <=> Adenine. AMP + Diphosphate <=> Adenine + 5-Phospho-alpha-D-ribose 1-diphosphate (R00190, EC 2.4.2.7). Catalysed by adenine phosphoribosyltransferase: Bcep1808_2889.
Adenosine <=> AMP. ATP + Adenosine <=> ADP + AMP (R00185, EC 2.7.1.20). Catalysed by adenosine kinase: Bcep1808_0575.
Adenosine <=> Adenine. Adenosine + Orthophosphate <=> Adenine + alpha-D-Ribose 1-phosphate (R01561, EC 2.4.2.1). Catalysed by purine-nucleoside/S-methyl-5'-thioadenosine phosphorylase / adenosine deaminase: Bcep1808_1719; purine/pyrimidine-nucleoside phosphorylase: Bcep1808_5077.
Xanthine => Xanthosine 5'-phosphate. Xanthosine 5'-phosphate + Diphosphate <=> Xanthine + 5-Phospho-alpha-D-ribose 1-diphosphate (R02142, EC 2.4.2.8). Catalysed by hypoxanthine phosphoribosyltransferase: Bcep1808_0565.
Xanthosine 5'-phosphate => Xanthosine. Xanthosine 5'-phosphate + H2O <=> Xanthosine + Orthophosphate (R02719, EC 3.1.3.5). Catalysed by 5'/3'-nucleotidase: Bcep1808_1750.
Xanthosine <=> Xanthine. Xanthosine + Orthophosphate <=> Xanthine + alpha-D-Ribose 1-phosphate (R02297, EC 2.4.2.1). Catalysed by purine/pyrimidine-nucleoside phosphorylase: Bcep1808_5077.
(S)-Allantoin <=> (R)(-)-Allantoin (R03925, EC 5.1.99.3). Catalysed by allantoin racemase: Bcep1808_1889.
(S)-Ureidoglycine => (S)-Ureidoglycolate. (S)-Ureidoglycine + H2O <=> (S)-Ureidoglycolate + Ammonia (R05554, EC 3.5.3.26). Catalysed by (S)-ureidoglycine aminohydrolase: Bcep1808_3634.
(S)-Ureidoglycolate <=> Urea + Glyoxylate. (S)-Ureidoglycolate <=> Glyoxylate + Urea (R00776, EC 4.3.2.3). Catalysed by ureidoglycolate lyase: Bcep1808_0616, Bcep1808_1885; ureidoglycolate lyase: Bcep1808_3682.
Urea => HCO3- + Ammonia. Urea + 2 H2O <=> HCO3- + 2 Ammonia (R13420, EC 3.5.1.5). Catalysed by urease subunit alpha: Bcep1808_0833; urease subunit beta: Bcep1808_0834; urease subunit gamma: Bcep1808_0835.
P1,P4-Bis(5'-adenosyl)tetraphosphate => ADP. P1,P4-Bis(5'-adenosyl)tetraphosphate + H2O <=> 2 ADP (R00125, EC 3.6.1.41). Catalysed by bis(5'-nucleosyl)-tetraphosphatase (symmetrical): Bcep1808_0804.
3',5'-Cyclic AMP => AMP. 3',5'-Cyclic AMP + H2O <=> AMP (R00191, EC 3.1.4.53). Catalysed by 3',5'-cyclic-AMP phosphodiesterase: Bcep1808_1138.
Guanine => GMP. GMP + Diphosphate <=> Guanine + 5-Phospho-alpha-D-ribose 1-diphosphate (R01229, EC 2.4.2.8). Catalysed by hypoxanthine phosphoribosyltransferase: Bcep1808_0565.
dGTP => dGMP. dGTP + H2O <=> dGMP + Diphosphate (R01855, EC 3.6.1.-). Catalysed by XTP/dITP diphosphohydrolase: Bcep1808_0913.
dGMP <=> Deoxyguanosine. dGMP + H2O <=> Deoxyguanosine + Orthophosphate (R01968, EC 3.1.3.5). Catalysed by 5'/3'-nucleotidase: Bcep1808_1750.
dGMP <=> dGDP. ATP + dGMP <=> ADP + dGDP (R02090, EC 2.7.4.8). Catalysed by guanylate kinase: Bcep1808_0916.
N6-Succino-2-amino-2'-deoxyadenylate => dZMP. N6-Succino-2-amino-2'-deoxyadenylate <=> dZMP + Fumarate (R12851, EC 4.3.2.2). Catalysed by adenylosuccinate lyase: Bcep1808_0632.
dZMP => dZDP. dZMP + ATP <=> dZDP + ADP (R12852, EC 2.7.4.8). Catalysed by guanylate kinase: Bcep1808_0916.
dZDP => dZTP. dZDP + ATP <=> dZTP + ADP (R12853, EC 2.7.4.6). Catalysed by nucleoside-diphosphate kinase: Bcep1808_1742.
dGTP => Deoxyguanosine. dGTP + H2O <=> Deoxyguanosine + Triphosphate (R01856, EC 3.1.5.1). Catalysed by dGTPase: Bcep1808_0261, Bcep1808_0376.
GTP => Guanosine 3'-diphosphate 5'-triphosphate. ATP + GTP <=> AMP + Guanosine 3'-diphosphate 5'-triphosphate (R00429, EC 2.7.6.5). Catalysed by GTP pyrophosphokinase: Bcep1808_1438; GTP diphosphokinase / guanosine-3',5'-bis(diphosphate) 3'-diphosphatase: Bcep1808_5499, Bcep1808_0918.
Guanosine 3'-diphosphate 5'-triphosphate <=> Guanosine 3',5'-bis(diphosphate). Guanosine 3'-diphosphate 5'-triphosphate + H2O <=> Guanosine 3',5'-bis(diphosphate) + Orthophosphate (R03409, EC 3.6.1.11, 3.6.1.40). Catalysed by exopolyphosphatase / guanosine-5'-triphosphate,3'-diphosphate pyrophosphatase: Bcep1808_1261.
Guanosine 3',5'-bis(diphosphate) <=> GDP. Guanosine 3',5'-bis(diphosphate) + H2O <=> GDP + Diphosphate (R00336, EC 3.1.7.2). Catalysed by GTP diphosphokinase / guanosine-3',5'-bis(diphosphate) 3'-diphosphatase: Bcep1808_5499, Bcep1808_0918.
IDP <=> ITP. ATP + IDP <=> ADP + ITP (R00722, EC 2.7.4.6). Catalysed by nucleoside-diphosphate kinase: Bcep1808_1742.
ITP => IMP. ITP + H2O <=> IMP + Diphosphate (R00720, EC 3.6.1.66). Catalysed by XTP/dITP diphosphohydrolase: Bcep1808_0913.
ADP-ribose => D-Ribose 5-phosphate. ADP-ribose + H2O <=> AMP + D-Ribose 5-phosphate (R01054, EC 3.6.1.13, 3.6.1.-). Catalysed by ADP-ribose diphosphatase: Bcep1808_2319.
alpha-D-Ribose 1-phosphate <=> D-Ribose 5-phosphate (R01057, EC 5.4.2.2). Catalysed by phosphomannomutase / phosphoglucomutase: Bcep1808_0826, Bcep1808_6499.
XTP => Xanthosine 5'-phosphate. XTP + H2O <=> Xanthosine 5'-phosphate + Diphosphate (R02720, EC 3.6.1.66). Catalysed by XTP/dITP diphosphohydrolase: Bcep1808_0913.
dIDP <=> dITP. ATP + dIDP <=> ADP + dITP (R03530, EC 2.7.4.6). Catalysed by nucleoside-diphosphate kinase: Bcep1808_1742.
dITP => 2'-Deoxyinosine 5'-phosphate. dITP + H2O <=> 2'-Deoxyinosine 5'-phosphate + Diphosphate (R03531, EC 3.6.1.66). Catalysed by XTP/dITP diphosphohydrolase: Bcep1808_0913.
2',3'-Cyclic AMP => 3'-AMP. 2',3'-Cyclic AMP + H2O <=> 3'-AMP (R03537, EC 3.1.4.16). Catalysed by 2',3'-cyclic-nucleotide 2'-phosphodiesterase / 3'-nucleotidase: Bcep1808_2997.
3'-AMP => Adenosine. 3'-AMP + H2O <=> Adenosine + Orthophosphate (R01562, EC 3.1.3.6). Catalysed by 2',3'-cyclic-nucleotide 2'-phosphodiesterase / 3'-nucleotidase: Bcep1808_2997; 5'/3'-nucleotidase: Bcep1808_1750.
2',3'-Cyclic GMP => Guanosine 3'-phosphate. 2',3'-Cyclic GMP + H2O <=> Guanosine 3'-phosphate (R05135, EC 3.1.4.16). Catalysed by 2',3'-cyclic-nucleotide 2'-phosphodiesterase / 3'-nucleotidase: Bcep1808_2997.
Guanosine 3'-phosphate => Guanosine. Guanosine 3'-phosphate + H2O <=> Guanosine + Orthophosphate (R02148, EC 3.1.3.6). Catalysed by 2',3'-cyclic-nucleotide 2'-phosphodiesterase / 3'-nucleotidase: Bcep1808_2997; 5'/3'-nucleotidase: Bcep1808_1750.
Sulfate => Adenylyl sulfate. ATP + Sulfate <=> Diphosphate + Adenylyl sulfate (R00529, EC 2.7.7.4). Catalysed by bifunctional enzyme CysN/CysC: Bcep1808_3209; sulfate adenylyltransferase subunit 1: Bcep1808_2554; sulfate adenylyltransferase subunit 2: Bcep1808_2555, Bcep1808_3207.
Adenylyl sulfate => 3'-Phosphoadenylyl sulfate. ATP + Adenylyl sulfate <=> ADP + 3'-Phosphoadenylyl sulfate (R00509, EC 2.7.1.25). Catalysed by adenylylsulfate kinase: Bcep1808_0726; bifunctional enzyme CysN/CysC: Bcep1808_3209.

The pathway described above: Purine metabolism - Burkholderia vietnamiensis G4
KEGG pathway bvi00230
Class: Metabolism > Nucleotide metabolism

Modules complete in this genome:
De novo purine biosynthesis, PRPP + glutamine => IMP (M00048)
Adenine ribonucleotide biosynthesis, IMP => ADP,ATP (M00049)
Guanine ribonucleotide biosynthesis, IMP => GDP,GTP (M00050)
Deoxyribonucleotide biosynthesis, ADP/GDP/CDP/UDP => dATP/dGTP/dCTP/dUTP (M00053)
PRPP biosynthesis, ribose-5P => PRPP (M00005)
Purine degradation, xanthine => urea (M00546)
Guanine ribonucleotide degradation, GMP => Urate (M00959)
Adenine ribonucleotide degradation, AMP => Urate (M00958)
